Chorismate biosynthesis in Bacteroides ovatus

Class: Metabolic intermediate biosynthesis. Proteins placed by automatic annotation (unreviewed entries).

Sub-pathway: chorismate from D-erythrose 4-phosphate and phosphoenolpyruvate
Step 3 of 7: 3-dehydroquinate dehydratase (EC 4.2.1.10). Genes: aroQ (F3D66_01965, A0A139KTC2)
  3-dehydroquinate = 3-dehydroshikimate + H2O [RHEA:21096]
Step 5 of 7: shikimate kinase (EC 2.7.1.71). Genes: aroK (DW206_15400, A0A1Y4PV01)
  shikimate + ATP = 3-phosphoshikimate + ADP + H(+) [RHEA:13121]
Step 6 of 7: 3-phosphoshikimate 1-carboxyvinyltransferase (EC 2.5.1.19). Genes: aroA (F3B98_05785, A0A5M5N240)
  3-phosphoshikimate + phosphoenolpyruvate = 5-O-(1-carboxyvinyl)-3-phosphoshikimate + phosphate [RHEA:21256]
Step 7 of 7: chorismate synthase (EC 4.2.3.5). Genes: aroC (F3D66_25640, A0A1G8GXG6)
  5-O-(1-carboxyvinyl)-3-phosphoshikimate = chorismate + phosphate [RHEA:21020]
